DNA replication in Tepidimonas thermarum

Class: Genetic information processing. Proteins placed by automatic annotation (unreviewed entries).

Member: ribonucleoside-diphosphate reductase (EC 1.17.4.1). Genes: nrdA (Tther_02069, A0A554WY36), nrdB (Tther_02070, A0A554WY40)
  a 2'-deoxyribonucleoside 5'-diphosphate + [thioredoxin]-disulfide + H2O = a ribonucleoside 5'-diphosphate + [thioredoxin]-dithiol [RHEA:23252]
